Organism: Amaranthus hypochondriacus
Source: AhypochondriacusCyc enzyme list, placed on PMN pathways by enzyme name (computationally predicted pathway/genome database)

Steps:
1. an sn-glycerol 3-phosphate + H2O => an alcohol + sn-glycerol 3-phosphate + H+ (EC 3.1.4.46)
   enzyme: glycerophosphoryl diester phosphodiesterase, encoded by AH020628, AH006405, AH005221, AH017495, AH017493, AH009733, AH008791, AH008263
2. an electron-transfer quinone + sn-glycerol 3-phosphate [in] => an electron-transfer quinol + glycerone phosphate [in] (EC 1.1.5.3; location: inner membrane (sensu Gram-negative Bacteria))
   no enzyme is linked to this step in the database

Genes (8): AH020628, AH006405, AH005221, AH017495, AH017493, AH009733, AH008791, AH008263

Pathway name: glycerophosphodiester degradation

Identifier: PWY-6952
Pathway class: Glycerol Degradation
Linked pathways: glycerone phosphate -> glycolysis I (from glucose 6-phosphate)
Evidence in the reference record: experimental

Summary (from the reference record of this pathway):
Escherichia coli K12 possesses two systems the salvage of glycerophosphoryl diesters, the Glp system and the Ugp system.

In the Glp system, the glpQ gene encodes a periplasmic glycerophosphoryl diester phosphodiesterase (periplasmic GDP) which hydrolyzes deacylated phospholipids to an alcohol and sn-glycerol 3-phosphate. The latter is then transported into the cell by the GlpT transporter. Periplasmic GDP is specific for the glycerophospho- moiety of the substrate, while the alcohol can be any one of several alcohols. This provides the cell with the capability of channeling a wide variety of glycerophosphodiesters into the glpQT-encoded dissimilatory system.

In the Ugp system the diesters are hydrolyzed during transport at the cytoplasmic side of the inner membrane to sn-glycerol 3-phosphate and an alcohol by a cytoplasmic GDP, an enzyme encoded by the ugpQ gene. The Ugp system is induced when the cells are starved for inorganic phospate, which is generates phosphate by the system [PMID 1851953].

In Escherichia coli sn-glycerol 3-phosphate can be further metabolized to glycerone phosphate by either of two membrane-bound enzymes, depending on the growth conditions. The presumed role of this process is the salvage of glycerol and glycerol phosphates generated by the breakdown of phospholipids and triacylglycerol. Under aerobic conditions, a homodimeric aerobic glycerol-3-P dehydrogenase (encoded by the glpD gene) is produced, which can accept either oxygen or nitrate as the electron acceptor [PMID 340460]. Under anaerobic conditions, a different glycerol-3-P dehydrogenase is preferentially expressed. This tri-heteromeric protein complex, which is encoded by the glpACB operon, channels the electrons from sn-glycerol 3-phosphate to either fumarate or nitrate [PMID 3286606].
